Protoporphyrin-IX biosynthesis in Kaistella jeonii

Class: Porphyrin-containing compound metabolism. Proteins placed by automatic annotation (unreviewed entries).

Sub-pathway: 5-aminolevulinate from L-glutamyl-tRNA(Glu)
Step 1 of 2: glutamyl-tRNA reductase (EC 1.2.1.70). Genes: hemA (OA86_06285, A0A0C1FEH6)
  (S)-4-amino-5-oxopentanoate + tRNA(Glu) + NADP(+) = L-glutamyl-tRNA(Glu) + NADPH + H(+) [RHEA:12344]
Step 2 of 2: glutamate-1-semialdehyde 2,1-aminomutase (EC 5.4.3.8). Genes: hemL (OA86_02630, A0A0C1D6N9)
  (S)-4-amino-5-oxopentanoate = 5-aminolevulinate [RHEA:14265]

Sub-pathway: coproporphyrinogen-III from 5-aminolevulinate
Step 1 of 4: porphobilinogen synthase (EC 4.2.1.24). Genes: OA86_08235 (A0A0C1F785)
  2 5-aminolevulinate = porphobilinogen + 2 H2O + H(+) [RHEA:24064]
Step 4 of 4: uroporphyrinogen decarboxylase (EC 4.1.1.37). Genes: hemE (OA86_06300, A0A0C1D0I6)
  uroporphyrinogen III + 4 H(+) = coproporphyrinogen III + 4 CO2 [RHEA:19865]

Sub-pathway: protoporphyrinogen-IX from coproporphyrinogen-III (AdoMet route)
Step 1 of 1: coproporphyrinogen dehydrogenase (EC 1.3.98.3). Genes: OA86_09600 (A0A0C1FLT3)
  coproporphyrinogen III + 2 S-adenosyl-L-methionine = protoporphyrinogen IX + 2 5'-deoxyadenosine + 2 L-methionine + 2 CO2 [RHEA:15425]

Sub-pathway: protoporphyrin-IX from protoporphyrinogen-IX
Step 1 of 1. Genes: OA86_11265 (A0A0C1FK38)
  protoporphyrinogen IX + 3 A = protoporphyrin IX + 3 AH2 [RHEA:62000]
